Clusters of the STRING functional association network
Organism: Ovis aries

Mixed, incl. Phosphatase 2C, C-terminal domain superfamily, and Farnesyl diphosphate catabolic process: NT5DC2, PPM1B, PLPP6, PPM1F, PPM1J, PPM1A
Mixed, incl. AKT phosphorylates targets in the cytosol, and MAP7 (E-MAP-115) family: MAP7, LRRC18, CCDC42, RNF141, W5PYW2_SHEEP
Mixed, incl. Yip1 domain, and Tumour protein D52: EVA1B, PAQR4, MYBPH, A2ML1, CREB3L4, YIPF5, HDHD2, IER3IP1, YIF1A, TLCD1, SH3YL1, YIF1B, YIPF1, YIPF3, TPD52L1, RABAC1, TPD52, PHYHD1, MAL2, FRMD4B, YIPF4, DECR2, ANKRD54, YIPF6, YIPF2, OCEL1, CPNE2, RAB2B, STK16
Mixed, incl. Yip1 domain, and Protein Yip1/4-like: EVA1B, MYBPH, YIPF5, HDHD2, IER3IP1, YIF1A, TLCD1, YIF1B, YIPF1, YIPF3, RABAC1, PHYHD1, YIPF4, DECR2, YIPF6, YIPF2, OCEL1, RAB2B
Yip1 domain, and Yif1 family: YIPF5, YIF1B, YIPF1, YIPF4, YIPF6, YIPF2
Mixed, incl. Phytanoyl-CoA dioxygenase-like, and 2,4-dienoyl-CoA reductase (NADPH) activity: EVA1B, TLCD1, YIPF3, PHYHD1, DECR2
Mixed, incl. Tumour protein D52, and FRMD4A/B, FERM domain C-lobe: PAQR4, A2ML1, CREB3L4, SH3YL1, TPD52L1, TPD52, MAL2, FRMD4B, ANKRD54, CPNE2, STK16
Mixed, incl. FRMD4A/B, FERM domain C-lobe, and Alpha-2-macroglobulin, TED domain: A2ML1, SH3YL1, FRMD4B, ANKRD54, CPNE2, STK16
Tumour protein D52, and Myelin and lymphocyte (MAL) protein: PAQR4, CREB3L4, TPD52L1, TPD52, MAL2
GroEL-like equatorial domain superfamily, and Prefoldin complex: AFG3L2, VBP1, W5P2C3_SHEEP, TCP1, ERMARD, CLPB, CCT8L2, CCT3, W5P7W9_SHEEP, CLPP, LONP1, CCT6B, W5PHG4_SHEEP, PFDN6, CCT4, PFDN2, CCT6A, MKKS, GRPEL1, CCT7, W5PU33_SHEEP, CCT5, CCT8, BBS10, W5Q0S4_SHEEP, HSPD1, W5Q1T4_SHEEP, W5Q4T3_SHEEP, PFDN5, LONP2, LOC101112255, LOC106990104, LOC101122667, PFDN1, CLPX, DNAJC22, W5QCN5_SHEEP, W5QEW0_SHEEP, W5QFZ3_SHEEP, CCT2
Mostly uncharacterized, incl. Zinc finger, RING-type, eukaryotic, and Vacuolar proton-transporting V-type ATPase complex assembly: KIFC3, W5NUR1_SHEEP, PPM1L, PRELID2, TBC1D9B, TRIM77, STK32A, ZFHX3, NOL4L, DIPK2B, SAMD1, SUSD1, PXYLP1, CLSTN2, ZHX1, RAPGEF5, PIP5K1C, ALPK3, RBM18, RNF144A, CMTR1, W5PZD7_SHEEP, W5Q008_SHEEP, ARL14, C17orf58, CCDC115, CNKSR2, W5Q4M5_SHEEP, NKAIN3, AXDND1, LOC101108249, TRIM55, VXN, THAP4, FARP2, SNED1, CCDC174, ANKMY1, ARHGAP25, FAM234B, PSD4, RNF111, FAM227B, GMFB, AP5M1
Mostly uncharacterized, incl. Vacuolar proton-transporting V-type ATPase complex assembly, and Zinc finger, RING-type, eukaryotic: PPM1L, PRELID2, TBC1D9B, TRIM77, STK32A, SAMD1, SUSD1, PXYLP1, ZHX1, RBM18, CMTR1, W5PZD7_SHEEP, W5Q008_SHEEP, ARL14, C17orf58, CCDC115, CNKSR2, W5Q4M5_SHEEP, NKAIN3, AXDND1, LOC101108249, TRIM55, ARHGAP25, FAM234B, PSD4, RNF111, GMFB, AP5M1
Mixed, incl. Zinc finger, RING-type, eukaryotic, and Protein FAM234: PPM1L, PRELID2, TRIM77, STK32A, SAMD1, PXYLP1, ZHX1, W5Q008_SHEEP, ARL14, C17orf58, W5Q4M5_SHEEP, NKAIN3, AXDND1, LOC101108249, TRIM55, ARHGAP25, FAM234B, PSD4, RNF111
Mostly uncharacterized, incl. Protein FAM234, and Homez, homeobox domain: PRELID2, TRIM77, STK32A, SAMD1, PXYLP1, ZHX1, C17orf58, W5Q4M5_SHEEP, NKAIN3, TRIM55, ARHGAP25, FAM234B, RNF111
Mixed, incl. Protein FAM234, and E3 ubiquitin-protein ligase Arkadia N-terminus: PRELID2, PXYLP1, NKAIN3, FAM234B, RNF111
GroEL-like equatorial domain superfamily, and Prefoldin complex: VBP1, W5P2C3_SHEEP, TCP1, ERMARD, CCT8L2, CCT3, W5P7W9_SHEEP, CCT6B, W5PHG4_SHEEP, PFDN6, CCT4, PFDN2, CCT6A, MKKS, CCT7, W5PU33_SHEEP, CCT5, CCT8, BBS10, W5Q0S4_SHEEP, W5Q4T3_SHEEP, PFDN5, LOC101112255, LOC101122667, PFDN1, W5QCN5_SHEEP, W5QEW0_SHEEP, W5QFZ3_SHEEP, CCT2
Mixed, incl. Axonemal dynein light chain, and B-box zinc finger: PPM1L, W5Q008_SHEEP, ARL14, AXDND1, LOC101108249, PSD4
GroEL-like apical domain superfamily: TCP1, ERMARD, CCT8L2, CCT3, W5P7W9_SHEEP, CCT6B, CCT4, CCT6A, MKKS, CCT7, W5PU33_SHEEP, CCT5, CCT8, BBS10, W5QFZ3_SHEEP, CCT2
Mixed, incl. Glia maturation factor, and TCB1D9/TCB1D9B, PH-GRAM domain 2: TBC1D9B, SUSD1, CCDC115, GMFB, AP5M1
Mostly uncharacterized, incl. SEMA3A-Plexin repulsion signaling by inhibiting Integrin adhesion, and FAM227 Protein: KIFC3, W5NUR1_SHEEP, ZFHX3, NOL4L, DIPK2B, CLSTN2, RAPGEF5, PIP5K1C, ALPK3, RNF144A, VXN, THAP4, FARP2, SNED1, CCDC174, ANKMY1, FAM227B
Mostly uncharacterized, incl. FAM227 Protein, and Nucleolar protein 4 family: KIFC3, ZFHX3, NOL4L, DIPK2B, CLSTN2, RAPGEF5, ALPK3, RNF144A, VXN, CCDC174, FAM227B
Mixed, incl. FAM227 Protein, and Nucleolar protein 4 family: KIFC3, NOL4L, RNF144A, VXN, FAM227B
Mixed, incl. Nitric oxide binding, and FARP1/FARP2/FRMD7, FERM domain C-lobe: PIP5K1C, THAP4, FARP2, SNED1, ANKMY1
Chaperonin TCP-1, conserved site: TCP1, CCT3, CCT7, CCT5, CCT8, W5QFZ3_SHEEP, CCT2
Mostly uncharacterized, incl. mRNA 3-UTR AU-rich region binding, and Glutathione S-transferase, C-terminal domain: PAG5, AP5S1, RRAD, ZC3H12D, FUNDC2, TCIM, INCA1, SH3TC2, ARFGAP2, PDLIM7, GDAP1, LITAF, W5PB95_SHEEP, PDLIM3, ZNF367, CEP57, USP47, MPZ, IER3, RHCG, EMP3, MPZL1, W5PRX2_SHEEP, CLIC6, PNRC1, AKIRIN2, PXT1, LOC101108019, DUSP2, PITPNC1, ZAN, W5Q513_SHEEP, PHLDA1, ZBTB3, IGHMBP2, OR2I1P, NFKBIZ, W5QBD1_SHEEP, LANCL1, ZNF513, ZC3H12A, ERMAP, KLHL24, ZFP36L1
Mixed, incl. mRNA 3-UTR AU-rich region binding, and Myelin P0 protein-related: AP5S1, ZC3H12D, TCIM, SH3TC2, ARFGAP2, GDAP1, LITAF, W5PB95_SHEEP, ZNF367, CEP57, USP47, MPZ, RHCG, MPZL1, W5PRX2_SHEEP, PNRC1, AKIRIN2, DUSP2, ZBTB3, IGHMBP2, OR2I1P, NFKBIZ, ZNF513, ZC3H12A, ERMAP, KLHL24, ZFP36L1
Mostly uncharacterized, incl. Myelin P0 protein-related, and 5-3 RNA helicase activity: AP5S1, SH3TC2, ARFGAP2, GDAP1, LITAF, ZNF367, CEP57, USP47, MPZ, RHCG, MPZL1, ZBTB3, IGHMBP2, OR2I1P, ZNF513, ERMAP
Mixed, incl. COPI-coated vesicle budding, and Butyrophilin (BTN) family interactions: AP5S1, ARFGAP2, ZNF367, ZBTB3, ERMAP
Myelin P0 protein-related, and 5-3 RNA helicase activity: SH3TC2, GDAP1, MPZ, MPZL1, IGHMBP2
Mixed, incl. mRNA 3-UTR AU-rich region binding, and Akirin: ZC3H12D, TCIM, W5PB95_SHEEP, W5PRX2_SHEEP, PNRC1, AKIRIN2, DUSP2, NFKBIZ, ZC3H12A, KLHL24, ZFP36L1
Mixed, incl. Response to ionomycin, and Thyroid cancer protein 1: TCIM, PNRC1, DUSP2, ZC3H12A, KLHL24
Mixed, incl. Glutathione S-transferase, C-terminal domain, and Muscle alpha-actinin binding: PAG5, RRAD, FUNDC2, INCA1, PDLIM7, PDLIM3, IER3, EMP3, CLIC6, PXT1, LOC101108019, PITPNC1, ZAN, W5Q513_SHEEP, PHLDA1, W5QBD1_SHEEP, LANCL1
Mixed, incl. Interaction between PHLDA1 and AURKA, and Ras-related small G protein, RGK family: RRAD, IER3, EMP3, PITPNC1, PHLDA1
Mixed, incl. ZASP-like motif, and Lanthionine synthetase C-like protein: FUNDC2, PDLIM7, PDLIM3, LOC101108019, ZAN, LANCL1
Neurexins and neuroligins, and Carboxylesterase family: LLGL1, W5NRS5_SHEEP, W5NS46_SHEEP, W5NSF4_SHEEP, NRXN3, W5NXP4_SHEEP, W5NXQ5_SHEEP, NRXN1, W5P2H3_SHEEP, DLG2, DLGAP2, MPP2, ABCC10, NRXN2, NLGN4X, DLG5, NXPH2, DLG4, DLGAP1, NLGN2, ACHE, DLGAP4, DLG3, NLGN3, LRRTM2, W5Q7V2_SHEEP, W5Q7W4_SHEEP, W5Q9S0_SHEEP, DYTN, DLGAP3, SHANK3, DLG1, MDGA2, NLGN1, W5QHS7_SHEEP, W5QHS9_SHEEP, LACTB
Neurexins and neuroligins, and Regulation of voltage-gated potassium channel activity involved in ventricular cardiac muscle cell action potential repolarization: LLGL1, W5NRS5_SHEEP, W5NS46_SHEEP, W5NSF4_SHEEP, NRXN3, W5NXQ5_SHEEP, NRXN1, W5P2H3_SHEEP, DLG2, DLGAP2, MPP2, ABCC10, NRXN2, NLGN4X, DLG5, DLG4, DLGAP1, NLGN2, DLGAP4, DLG3, NLGN3, LRRTM2, W5Q7V2_SHEEP, W5Q7W4_SHEEP, DLGAP3, SHANK3, DLG1, MDGA2, NLGN1, W5QHS7_SHEEP, W5QHS9_SHEEP, LACTB
Neurexins and neuroligins: LLGL1, W5NRS5_SHEEP, W5NS46_SHEEP, W5NSF4_SHEEP, NRXN3, W5NXQ5_SHEEP, NRXN1, W5P2H3_SHEEP, DLG2, DLGAP2, NRXN2, NLGN4X, DLG5, DLG4, DLGAP1, NLGN2, DLGAP4, DLG3, NLGN3, LRRTM2, W5Q7V2_SHEEP, W5Q7W4_SHEEP, DLGAP3, SHANK3, DLG1, MDGA2, NLGN1
Mixed, incl. SAPAP family, and Polyubiquitination (PEST) N-terminal domain of MAGUK: LLGL1, W5NRS5_SHEEP, W5NS46_SHEEP, W5NSF4_SHEEP, DLG2, DLGAP2, DLG5, DLG4, DLGAP1, DLGAP4, DLG3, DLGAP3, SHANK3, DLG1
SAPAP family, and Disks large 1-like: DLGAP2, DLG4, DLGAP1, DLGAP4, DLG3, SHANK3
Mixed, incl. Neuroligin, and Neuroligin family protein binding: NRXN3, W5NXQ5_SHEEP, NRXN1, W5P2H3_SHEEP, NRXN2, NLGN4X, NLGN2, NLGN3, LRRTM2, W5Q7V2_SHEEP, W5Q7W4_SHEEP, MDGA2, NLGN1
